Organism: Physcomitrium patens
Source: MapMan bin assignment (MapMan store resource 542)

Genes assigned to this bin (3):
- pp3c18_21970v3.1
- pp3c22_2310v3.1
- pp3c19_21230v3.1

MapMan bin: Vesicle trafficking > retrograde trafficking > protein cargo receptor activities > membrane protein cargo receptor (RER1)
Identifier: 22.2.2.5
Parent bin: Vesicle trafficking > retrograde trafficking > protein cargo receptor activities
